Organism: Vallitalea guaymasensis Ra1766G1, genome GCF_018141425.1 (Clostridia); 6 of 10 orthologous groups of one pathway present.

- AceF, Pyruvate/2-oxoglutarate dehydrogenase complex, dihydrolipoamide acyltransferase (E2) component (COG0508; EC 2.3.1.12): HYG85_RS04820 (WP_212692525.1, 585 aa)
  N(6)-[(R)-dihydrolipoyl]-L-lysyl-[protein] + acetyl-CoA = N(6)-[(R)-S(8)-acetyldihydrolipoyl]-L-lysyl-[protein] + CoA
- PorA, Pyruvate:ferredoxin oxidoreductase or related 2-oxoacid:ferredoxin oxidoreductase, alpha subunit (COG0674; EC 1.2.7.1): HYG85_RS09720 (WP_212693298.1, 394 aa), HYG85_RS10150 (WP_212693367.1, 748 aa), HYG85_RS16705 (WP_212693780.1, 355 aa)
  2 oxidized [2Fe-2S]-[ferredoxin] + pyruvate + CoA = 2 reduced [2Fe-2S]-[ferredoxin] + acetyl-CoA + CO2 + H(+)
- PorB, Pyruvate:ferredoxin oxidoreductase or related 2-oxoacid:ferredoxin oxidoreductase, beta subunit (COG1013; EC 1.2.7.1): HYG85_RS09715 (WP_212693297.1, 310 aa), HYG85_RS10150 (WP_212693367.1, 748 aa), HYG85_RS16710 (WP_193774598.1, 245 aa)
  2 oxidized [2Fe-2S]-[ferredoxin] + pyruvate + CoA = 2 reduced [2Fe-2S]-[ferredoxin] + acetyl-CoA + CO2 + H(+)
- PorG, Pyruvate:ferredoxin oxidoreductase or related 2-oxoacid:ferredoxin oxidoreductase, gamma subunit (COG1014; EC 1.2.7.1): HYG85_RS09730 (WP_113672778.1, 192 aa), HYG85_RS10155 (WP_212693368.1, 352 aa), HYG85_RS14815 (WP_113673617.1, 190 aa), HYG85_RS16715 (WP_212690609.1, 178 aa)
  2 oxidized [2Fe-2S]-[ferredoxin] + pyruvate + CoA = 2 reduced [2Fe-2S]-[ferredoxin] + acetyl-CoA + CO2 + H(+)
- PorD, Pyruvate:ferredoxin oxidoreductase or related 2-oxoacid:ferredoxin oxidoreductase, delta subunit (COG1144; EC 1.2.7.1): HYG85_RS09725 (WP_113672777.1, 103 aa), HYG85_RS10155 (WP_212693368.1, 352 aa)
  2 oxidized [2Fe-2S]-[ferredoxin] + pyruvate + CoA = 2 reduced [2Fe-2S]-[ferredoxin] + acetyl-CoA + CO2 + H(+)
- PflD, Pyruvate-formate lyase (COG1882; EC 2.3.1.54): HYG85_RS00935 (WP_212691910.1, 740 aa), HYG85_RS02820 (WP_212692194.1, 803 aa), HYG85_RS09820 (WP_113672795.1, 743 aa), HYG85_RS21515 (WP_212691395.1, 786 aa)
  formate + acetyl-CoA = pyruvate + CoA
Not found in this genome: AcoB (COG0022), AcoA (COG1071), AceE (COG2609), PDC1 (COG3961)

Pathway or system: Pyruvate oxidation.
